Organism: Rattus norvegicus (translated from human by orthology)

Regulation collected from pathway and interaction resources:
Signalling regulators without a cited paper, each inhibits [this gene product]: Crebbp, Ep300, Nr3c1 [Wang]
Signalling regulators without a cited paper, each activates [this gene product]: Tp63 [Wang]
Sp1 (Transcription factor Sp1) represses transcription of [this gene product] [ENCODE-distal, ExTRI, TRRUST, DoRothEA confidence D; PMID 16273259, 22911849, 9154804]
Tfap2c induces transcription of [this gene product] [ExTRI, NTNU.Curated; PMID 12192491, 16324689]
Crh (Corticotropin-releasing hormone) represses transcription of [this gene product] [SIGNOR; PMID 15468147]
Smad2 (SMAD family member 2) induces transcription of [this gene product] [ExTRI, NTNU.Curated; PMID 22964108]
Smad7 represses transcription of [this gene product] [ExTRI, GEREDB, TFactS, TRRUST; PMID 15023526]
Binding partners, no direction known: Apc [SPIKE; PMID 20936779]; Krt5 [DIP, HINT, HPRD, IntAct; PMID 22705788, 10852826, 31995743, 8636216]; Tchp [HINT, HPRD; PMID 15731013, 15731016]

Target: Krt14
Identifier: Q6IFV1
Protein name: Keratin, type I cytoskeletal 14